Fzd1
Organism: Mus musculus (translated from human by orthology)
Identifier: O70421
Protein name: Frizzled-1

Regulation collected from pathway and interaction resources:
- Wnt1 (Proto-oncogene Wnt-1) activates (majority of sources) or inhibits Fzd1 [CancerCellMap, CellCall, CellTalkDB, Cui2007, EMBRACE, Fantom5, Kirouac2010, NetPath, SIGNOR, STRING, Wang, connectomeDB2020, iTALK; PMID 10557084, 24032637, 15578921, 16936075, 22944199]
- Wnt3a (Protein Wnt-3a) activates Fzd1 [CancerCellMap, CellCall, CellTalkDB, EMBRACE, Fantom5, HPRD, MPPI, NetPath, Ramilowski2015, SIGNOR, SPIKE, STRING, Wang, connectomeDB2020, iTALK; PMID 10557084, 10601008, 21078818, 11029007]
- Wnt10b (Protein Wnt-10b) activates Fzd1 [SIGNOR, Wang; PMID 12055200, 19008118]
- Wnt6 (Protein Wnt-6) activates Fzd1 [CA1, Cui2007, Kirouac2010, Wang; PMID 12857724, 8717036]
- Arrb1 activates Fzd1 [CA1, Cui2007, Wang; PMID 11742073]
- Lrp1 activates Fzd1 [CancerCellMap, Cui2007, NetPath, Wang; PMID 14739301]
- Macrod1 (ADP-ribose glycohydrolase MACROD1) activates Fzd1 [CA1, Cui2007, Wang; PMID 12857724]
- Myoc (Myocilin) acts on Fzd1 [Cellinker, EMBRACE, Fantom5, Ramilowski2015, connectomeDB2020, iTALK, talklr; PMID 19188438]
- Wnt10a (Protein Wnt-10a) activates Fzd1 [CellCall, Kirouac2010, Wang, connectomeDB2020; PMID 28733458]
- Wnt2 (Protein Wnt-2) activates Fzd1 [CancerCellMap, CellCall, CellTalkDB, Fantom5, HPRD, Kirouac2010, NetPath, Ramilowski2015, SPIKE, STRING, Wang, connectomeDB2020, iTALK; PMID 10557084]
- Wnt3 (Proto-oncogene Wnt-3) activates Fzd1 [CancerCellMap, CellCall, CellTalkDB, EMBRACE, Fantom5, HPRD, Kirouac2010, NetPath, Ramilowski2015, SPIKE, STRING, Wang, connectomeDB2020, iTALK; PMID 10557084]
- Wnt4 (Protein Wnt-4) activates Fzd1 [CellCall, CellTalkDB, Kirouac2010, Wang; PMID 32103204]
- Wnt5a (Protein Wnt-5a) activates Fzd1 [CellCall, CellChatDB, CellPhoneDB, CellTalkDB, EMBRACE, Fantom5, HPRD, Kirouac2010, MPPI, Ramilowski2015, SPIKE, Wang, connectomeDB2020, iTALK; PMID 10557084]
- Wnt7a (Protein Wnt-7a) activates Fzd1 [CellCall, Kirouac2010, Wang, connectomeDB2020; PMID 28733458]
- Wnt7b (Protein Wnt-7b) activates Fzd1 [CellCall, CellTalkDB, EMBRACE, Fantom5, HPMR, NetPath, Ramilowski2015, SIGNOR, STRING, Wang, connectomeDB2020, iTALK; PMID 15923619]
- Signalling regulators without a cited paper, each activates Fzd1: Csnk1a1, Gsk3a, Gsk3b, Wnt2b [Wang]; Ror1, Ror2 [CellChatDB-cofactors]; Ryk [CellChatDB-cofactors, Cui2007, Wang]; Wnt11, Wnt5b [CellCall, CellChatDB, Kirouac2010, Wang]; Wnt16, Wnt8a, Wnt8b, Wnt9a, Wnt9b [Kirouac2010, Wang]
- Signalling regulators without a cited paper, each inhibits Fzd1: Nkd1, Sfrp1 [Cui2007, Wang]; Sfrp2, Sfrp4, Sfrp5, Wif1 [Wang]; Znrf3 [KEGG-MEDICUS]
- E2f1 (Transcription factor E2F1) induces transcription of Fzd1 [ExTRI, NTNU.Curated, TRRUST, DoRothEA confidence D; PMID 20051274, 23806799]
- Ctnnb1 (Catenin beta-1) represses transcription of Fzd1 [TFactS; PMID 15473860]
- Binding partners, no direction known: Axin1 [ACSN, Wang; PMID 10428961, 8666229]; Dlg4 [HPRD, SPIKE; PMID 12067714]; Lrp6 [CancerCellMap, Cui2007, NetPath, SPIKE, Wang; PMID 14739301]